7-cyano-7-deazaguanine biosynthesis in Bacteroides salyersiae CL02T12C01

Class: Purine metabolism. Proteins placed by automatic annotation (unreviewed entries).

Member: 6-carboxytetrahydropterin synthase (EC 4.1.2.50). Genes: HMPREF1071_00249 (I8Z7N9)
  7,8-dihydroneopterin 3'-triphosphate + H2O = 6-carboxy-5,6,7,8-tetrahydropterin + triphosphate + acetaldehyde + 2 H(+) [RHEA:27966]
Member: 7-carboxy-7-deazaguanine synthase (EC 4.3.99.3). Genes: queE (HMPREF1071_00248, I9TNA3)
  6-carboxy-5,6,7,8-tetrahydropterin + H(+) = 7-carboxy-7-carbaguanine + NH4(+) [RHEA:27974]
Member: 7-cyano-7-deazaguanine synthase (EC 6.3.4.20). Genes: queC (HMPREF1071_03618, I8Y9Q9)
  7-carboxy-7-carbaguanine + NH4(+) + 2 ATP = 7-cyano-7-carbaguanine + 2 AMP + 2 diphosphate + 2 H(+) [RHEA:27982]
